# Coenzyme metabolism > iron-sulfur cluster assembly machinery > mitochondrial ISC system > assembly phase > frataxin

Organism: Glycine max
Source: MapMan bin assignment (MapMan store resource 533)

Genes assigned to this bin (2):
- LOC100811801 (frataxin, mitochondrial)
- LOC100815916 (frataxin, mitochondrial)

Identifier: 7.11.2.1.3
Parent bin: Coenzyme metabolism > iron-sulfur cluster assembly machinery > mitochondrial ISC system > assembly phase
